Organism: Falsiroseomonas bella. Proteins placed by automatic annotation (unreviewed entries).

Sub-pathway: iminoaspartate from L-aspartate (dehydrogenase route)
Step 1 of 1: aspartate dehydrogenase (EC 1.4.1.21). Genes: nadX (DFH01_04035, A0A317FHB8)
  L-aspartate + NADP(+) + H2O = oxaloacetate + NH4(+) + NADPH + H(+) [RHEA:11784]
  L-aspartate + NAD(+) + H2O = oxaloacetate + NH4(+) + NADH + H(+) [RHEA:11788]
Step 1 of 1: aspartate dehydrogenase (EC 1.4.1.21). Genes: nadX (DFH01_26330, A0A317F9E5)
  L-aspartate + NAD(+) + H2O = oxaloacetate + NH4(+) + NADH + H(+) [RHEA:11788]
  L-aspartate + NADP(+) + H2O = oxaloacetate + NH4(+) + NADPH + H(+) [RHEA:11784]

Sub-pathway: nicotinate D-ribonucleotide from nicotinate
Step 1 of 1: nicotinate phosphoribosyltransferase (EC 6.3.4.21). Genes: DFH01_20645 (A0A317FAY2)
  5-phospho-alpha-D-ribose 1-diphosphate + nicotinate + ATP + H2O = nicotinate beta-D-ribonucleotide + ADP + phosphate + diphosphate [RHEA:36163]

Sub-pathway: deamido-NAD(+) from nicotinate D-ribonucleotide
Step 1 of 1: nicotinate-nucleotide adenylyltransferase (EC 2.7.7.18). Genes: nadD (DFH01_03325, A0A317FGY0)
  nicotinate beta-D-ribonucleotide + ATP + H(+) = deamido-NAD(+) + diphosphate [RHEA:22860]

Sub-pathway: NAD(+) from deamido-NAD(+) (L-Gln route)
Step 1 of 1: NAD(+) synthase (glutamine-hydrolyzing) (EC 6.3.5.1). Genes: nadE (DFH01_03550, A0A317FHW4)
  deamido-NAD(+) + L-glutamine + ATP + H2O = L-glutamate + AMP + diphosphate + NAD(+) + H(+) [RHEA:24384]

Pathway: NAD(+) biosynthesis (cofactor biosynthesis) in Falsiroseomonas bella.
